A KEGG organism pathway
Organism: Paracoccus seriniphilus (Prokaryotes > Bacteria > Alphaproteobacteria > Paracoccus)
Genes are placed on KEGG's reference pathway by orthology. The organism may not use every step.

Genes
- recJ (JHW44_11840): single-stranded-DNA-specific exonuclease RecJ [K07462; EC 3.1.-.-]
- ssb (JHW44_08585): single-stranded DNA-binding protein [K03111]
- recF (JHW44_00015): DNA replication/repair protein RecF [K03629]
- recO (JHW44_02355): DNA repair protein RecO [K03584]
- recR (JHW44_08865): recombination protein RecR [K06187]
- recA (JHW44_10385): recombinase RecA [K03553]
- polA (JHW44_11920): DNA polymerase I [K02335; EC 2.7.7.7]
- ruvA (JHW44_03615): Holliday junction branch migration protein RuvA [K03550]
- ruvB (JHW44_03620): Holliday junction branch migration DNA helicase RuvB [K03551; EC 5.6.2.4]
- ruvC (JHW44_03610): crossover junction endodeoxyribonuclease RuvC [K01159; EC 3.1.21.10]
- recG (JHW44_07590): ATP-dependent DNA helicase RecG [K03655; EC 5.6.2.4]
- dnaE (JHW44_03575): DNA polymerase III subunit alpha [K02337; EC 2.7.7.7]
- JHW44_00010: DNA polymerase III subunit beta [K02338; EC 2.7.7.7]
- JHW44_08855: DNA polymerase III subunit gamma/tau [K02343; EC 2.7.7.7]
- JHW44_00165: DNA polymerase III subunit delta [K02340; EC 2.7.7.7]
- JHW44_06585: DNA polymerase III subunit delta' [K02341; EC 2.7.7.7]
- JHW44_08275: 3'-5' exonuclease [K02342; EC 2.7.7.7]
- dnaQ (JHW44_00925): DNA polymerase III subunit epsilon [K02342; EC 2.7.7.7]
- JHW44_12045: DNA polymerase III subunit chi [K02339; EC 2.7.7.7]
- JHW44_02150: primosomal protein N' [K04066; EC 5.6.2.4]

This pathway is Homologous recombination - Paracoccus seriniphilus.
KEGG pathway psew03440
Class: Genetic Information Processing > Replication and repair

Homologous recombination (HR) is essential for the accurate repair of DNA double-strand breaks (DSBs), potentially lethal lesions. HR takes place in the late S-G2 phase of the cell cycle and involves the generation of a single-stranded region of DNA, followed by strand invasion, formation of a Holliday junction, DNA synthesis using the intact strand as a template, branch migration and resolution. It is investigated that RecA/Rad51 family proteins play a central role. The breast cancer susceptibility protein Brca2 and the RecQ helicase BLM (Bloom syndrome mutated) are tumor suppressors that maintain genome integrity, at least in part, through HR.
